# Cyanoamino acid metabolism - Variovorax paradoxus B4
KEGG pathway vpd00460
Organism: Variovorax paradoxus B4 (Prokaryotes > Bacteria > Betaproteobacteria > Variovorax)
Projected from a reference pathway through KEGG orthologs, so not all of it need apply to this organism.
Class: Metabolism > Metabolism of other amino acids

Reactions
- Formamide => Ammonia. Formamide + H2O <=> Formate + Ammonia (R00524, EC 3.5.1.49). Catalysed by formamidase: fmdA (VAPA_1c32270), amiF (VAPA_1c03320).
- alpha-Aminopropiononitrile => Alanine. alpha-Aminopropiononitrile + 2 H2O <=> Alanine + Ammonia (R03542, EC 3.5.5.1). Catalysed by nitrilase: nitA (VAPA_1c06370), VAPA_1c30110, VAPA_2c12380.
- gamma-Amino-gamma-cyanobutanoate => Glutamate. gamma-Amino-gamma-cyanobutanoate + 2 H2O <=> Glutamate + Ammonia (R01887, EC 3.5.5.1). Catalysed by nitrilase: nitA, VAPA_1c30110, VAPA_2c12380.
- L-Asparagine => L-Aspartate. L-Asparagine + H2O <=> L-Aspartate + Ammonia (R00485, EC 3.5.1.1). Catalysed by L-asparaginase: VAPA_1c29150; L-asparaginase / beta-aspartyl-peptidase: VAPA_1c25570.
- 3-Cyano-L-alanine => gamma-Glutamyl-beta-cyanoalanine. 3-Cyano-L-alanine + L-Glutamate <=> gamma-Glutamyl-beta-cyanoalanine + H2O (R03970, EC 2.3.2.2). Catalysed by gamma-glutamyltranspeptidase / glutathione hydrolase: VAPA_1c13200, ggt (VAPA_1c17310), VAPA_1c36630, VAPA_2c09250.
- 3-Aminopropiononitrile => gamma-Glutamyl-beta-aminopropiononitrile. 3-Aminopropiononitrile + L-Glutamate <=> gamma-Glutamyl-beta-aminopropiononitrile + H2O (R03971, EC 2.3.2.2). Catalysed by gamma-glutamyltranspeptidase / glutathione hydrolase: VAPA_1c13200, ggt, VAPA_1c36630, VAPA_2c09250.
- Dhurrin => (S)-4-Hydroxymandelonitrile. Dhurrin + H2O <=> (S)-4-Hydroxymandelonitrile + beta-D-Glucose (R10035, EC 3.2.1.21). Catalysed by beta-glucosidase: bglX (VAPA_1c32140).
- Glycine <=> L-Serine. 5,10-Methylenetetrahydrofolate + Glycine + H2O <=> Tetrahydrofolate + L-Serine (R00945, EC 2.1.2.1). Catalysed by glycine hydroxymethyltransferase: glyA (VAPA_1c31680).
- Prunasin => Mandelonitrile. Prunasin + H2O <=> Mandelonitrile + D-Glucose (R02558, EC 3.2.1.21). Catalysed by beta-glucosidase: bglX.
- Amygdalin => Prunasin. Prunasin + D-Glucose <=> Amygdalin + H2O (R02985, EC 3.2.1.21). Catalysed by beta-glucosidase: bglX.
- Lotaustralin => (2R)-2-Hydroxy-2-methylbutanenitrile. Lotaustralin + H2O <=> (2R)-2-Hydroxy-2-methylbutanenitrile + beta-D-Glucose (R10039, EC 3.2.1.21). Catalysed by beta-glucosidase: bglX.
- Linamarin => Acetone cyanohydrin. Linamarin + H2O <=> Acetone cyanohydrin + beta-D-Glucose (R10040, EC 3.2.1.21). Catalysed by beta-glucosidase: bglX.

Compounds on the reference map, across all species
Ammonia; Glycine; L-Aspartate; L-Serine; L-Phenylalanine; L-Tyrosine; L-Cysteine; L-Asparagine; L-Valine; Glutamate; L-Isoleucine; Formamide; Mandelonitrile; Prunasin; Hydrogen cyanide; Alanine; Linamarin; 3-Cyano-L-alanine; Acetone cyanohydrin; N-Hydroxy-L-tyrosine; (E)-2-Methylpropanal oxime; (S)-4-Hydroxymandelonitrile; (E)-4-Hydroxyphenylacetaldoxime; Dhurrin; 3-Aminopropiononitrile; gamma-Glutamyl-beta-cyanoalanine; alpha-Aminopropiononitrile; gamma-Amino-gamma-cyanobutanoate; gamma-Glutamyl-beta-aminopropiononitrile; Amygdalin; Lotaustralin; N,N-Dihydroxy-L-tyrosine; Phenylacetonitrile; (Z)-Phenylacetaldehyde oxime; (2R)-2-Hydroxy-2-methylbutanenitrile; (E)-2-Methylbutanal oxime; N-Hydroxy-L-phenylalanine; (E)-Phenylacetaldoxime; N,N-Dihydroxy-L-phenylalanine; N-Hydroxy-L-isoleucine; N,N-Dihydroxy-L-isoleucine; (Z)-2-Methylbutanal oxime; N-Hydroxy-L-valine; N,N-Dihydroxy-L-valine; (Z)-2-Methylpropanal oxime

Related pathways
- Alanine, aspartate and glutamate metabolism; Glycine, serine and threonine metabolism; Cysteine and methionine metabolism; Valine, leucine and isoleucine biosynthesis; Tyrosine metabolism; Phenylalanine metabolism; beta-Alanine metabolism; Selenocompound metabolism; D-Amino acid metabolism; Glutathione metabolism; Nitrogen metabolism
